Beta-ketoadipate pathway in Gordonia aichiensis NBRC 108223

Class: Aromatic compound metabolism. Proteins placed by automatic annotation (unreviewed entries).

Sub-pathway: 5-oxo-4,5-dihydro-2-furylacetate from catechol
Step 3 of 3: muconolactone Delta-isomerase (EC 5.3.3.4). Genes: catC (GOACH_07_01270, L7KLK9)
  (S)-muconolactone = (4,5-dihydro-5-oxofuran-2-yl)-acetate [RHEA:12348]
